Organism: Maridesulfovibrio ferrireducens. Proteins placed by automatic annotation (unreviewed entries).

Sub-pathway: (S)-tetrahydrodipicolinate from L-aspartate
Step 1 of 4: aspartate kinase (EC 2.7.2.4). Genes: SAMN05660337_2459 (A0A1G9I5P8)
  L-aspartate + ATP = 4-phospho-L-aspartate + ADP [RHEA:23776]
Step 2 of 4: aspartate-semialdehyde dehydrogenase (EC 1.2.1.11). Genes: asd (SAMN05660337_1016, A0A1G9E9Z5)
  L-aspartate 4-semialdehyde + phosphate + NADP(+) = 4-phospho-L-aspartate + NADPH + H(+) [RHEA:24284]
Step 3 of 4: 4-hydroxy-tetrahydrodipicolinate synthase (EC 4.3.3.7). Genes: dapA (SAMN05660337_2213, A0A1G9HL14)
  L-aspartate 4-semialdehyde + pyruvate = (2S,4S)-4-hydroxy-2,3,4,5-tetrahydrodipicolinate + H2O + H(+) [RHEA:34171]
Step 4 of 4: 4-hydroxy-tetrahydrodipicolinate reductase (EC 1.17.1.8). Genes: dapB (SAMN05660337_3417, A0A1G9LK09)
  (S)-2,3,4,5-tetrahydrodipicolinate + NAD(+) + H2O = (2S,4S)-4-hydroxy-2,3,4,5-tetrahydrodipicolinate + NADH + H(+) [RHEA:35323]
  (S)-2,3,4,5-tetrahydrodipicolinate + NADP(+) + H2O = (2S,4S)-4-hydroxy-2,3,4,5-tetrahydrodipicolinate + NADPH + H(+) [RHEA:35331]

Sub-pathway: LL-2,6-diaminopimelate from (S)-tetrahydrodipicolinate (aminotransferase route)
Step 1 of 1: LL-diaminopimelate aminotransferase (EC 2.6.1.83). Genes: SAMN05660337_2436 (A0A1G9I493)
  (2S,6S)-2,6-diaminopimelate + 2-oxoglutarate = (S)-2,3,4,5-tetrahydrodipicolinate + L-glutamate + H2O + H(+) [RHEA:23988]

Sub-pathway: DL-2,6-diaminopimelate from LL-2,6-diaminopimelate
Step 1 of 1: diaminopimelate epimerase (EC 5.1.1.7). Genes: dapF (SAMN05660337_0655, A0A1G9CFW4)
  (2S,6S)-2,6-diaminopimelate = meso-2,6-diaminopimelate [RHEA:15393]

Sub-pathway: L-lysine from DL-2,6-diaminopimelate
Step 1 of 1: diaminopimelate decarboxylase (EC 4.1.1.20). Genes: lysA (SAMN05660337_2428, A0A1G9I475)
  meso-2,6-diaminopimelate + H(+) = L-lysine + CO2 [RHEA:15101]

Pathway: L-lysine biosynthesis via DAP pathway (amino-acid biosynthesis) in Maridesulfovibrio ferrireducens.
